# Gorai.002G228200 targets

Organism: Gossypium raimondii
Source: PlantRegMap
Method: promoter scan with the factor's binding motif, no further support

Genes with the motif in their promoter (851):
Gorai.001G022600, Gorai.001G027300, Gorai.001G037800, Gorai.001G045700, Gorai.001G052500, Gorai.001G064400, Gorai.001G064600, Gorai.001G078100, Gorai.001G091000, Gorai.001G092000, Gorai.001G093100, Gorai.001G103200, Gorai.001G103400, Gorai.001G111400, Gorai.001G114800, Gorai.001G115600, Gorai.001G120400, Gorai.001G121000, Gorai.001G127100, Gorai.001G127900, Gorai.001G129700, Gorai.001G140100, Gorai.001G141200, Gorai.001G143200, Gorai.001G147400,
Gorai.001G151100, Gorai.001G153800, Gorai.001G155800, Gorai.001G175100, Gorai.001G176500, Gorai.001G176600, Gorai.001G177700, Gorai.001G180900, Gorai.001G191000, Gorai.001G193700, Gorai.001G198100, Gorai.001G216500, Gorai.001G218600, Gorai.001G218700, Gorai.001G219900, Gorai.001G220600, Gorai.001G236600, Gorai.001G240600, Gorai.001G243300, Gorai.001G246900, Gorai.001G249700, Gorai.001G254800, Gorai.001G255300, Gorai.001G259400, Gorai.001G273900,
Gorai.002G011800, Gorai.002G018300, Gorai.002G021000, Gorai.002G024700, Gorai.002G025200, Gorai.002G028800, Gorai.002G029000, Gorai.002G033400, Gorai.002G041200, Gorai.002G042100, Gorai.002G043400, Gorai.002G046000, Gorai.002G072400, Gorai.002G076600, Gorai.002G076800, Gorai.002G079100, Gorai.002G080700, Gorai.002G081200, Gorai.002G082400, Gorai.002G082500, Gorai.002G082900, Gorai.002G083100, Gorai.002G087400, Gorai.002G091200, Gorai.002G094300,
Gorai.002G099100, Gorai.002G100400, Gorai.002G105000, Gorai.002G105900, Gorai.002G108600, Gorai.002G110200, Gorai.002G111600, Gorai.002G118200, Gorai.002G119500, Gorai.002G125100, Gorai.002G130300, Gorai.002G135100, Gorai.002G139200, Gorai.002G144900, Gorai.002G151800, Gorai.002G157200, Gorai.002G164000, Gorai.002G164100, Gorai.002G174100, Gorai.002G174700, Gorai.002G183700, Gorai.002G186200, Gorai.002G187200, Gorai.002G199000, Gorai.002G207300,
Gorai.002G211400, Gorai.002G214000, Gorai.002G216900, Gorai.002G219800, Gorai.002G222100, Gorai.002G234300, Gorai.002G245600, Gorai.002G254500, Gorai.002G255300, Gorai.002G256700, Gorai.002G262600, Gorai.002G268400, Gorai.003G005800, Gorai.003G010800, Gorai.003G022900, Gorai.003G025500, Gorai.003G026200, Gorai.003G035000, Gorai.003G046100, Gorai.003G047800, Gorai.003G056800, Gorai.003G064400, Gorai.003G065700, Gorai.003G071800, Gorai.003G075800,
Gorai.003G081600, Gorai.003G086300, Gorai.003G089500, Gorai.003G091300, Gorai.003G093100, Gorai.003G095600, Gorai.003G100800, Gorai.003G101100, Gorai.003G103500, Gorai.003G109600, Gorai.003G117600, Gorai.003G117700, Gorai.003G118400, Gorai.003G125300, Gorai.003G130900, Gorai.003G133000, Gorai.003G135500, Gorai.003G136400, Gorai.003G137600, Gorai.003G139900, Gorai.003G142700, Gorai.003G143800, Gorai.003G146700, Gorai.003G147900, Gorai.003G149000,
Gorai.003G151100, Gorai.003G178800, Gorai.003G185500, Gorai.004G001800, Gorai.004G004100, Gorai.004G007900, Gorai.004G010100, Gorai.004G014700, Gorai.004G018100, Gorai.004G021100, Gorai.004G029800, Gorai.004G030800, Gorai.004G031000, Gorai.004G032400, Gorai.004G032700, Gorai.004G033100, Gorai.004G037100, Gorai.004G045800, Gorai.004G052100, Gorai.004G052700, Gorai.004G053000, Gorai.004G053200, Gorai.004G054700, Gorai.004G058800, Gorai.004G059400,
Gorai.004G063200, Gorai.004G068600, Gorai.004G070800, Gorai.004G072700, Gorai.004G077500, Gorai.004G079200, Gorai.004G083800, Gorai.004G084600, Gorai.004G086200, Gorai.004G101800, Gorai.004G105500, Gorai.004G107600, Gorai.004G109500, Gorai.004G110800, Gorai.004G115300, Gorai.004G115800, Gorai.004G116200, Gorai.004G117300, Gorai.004G117400, Gorai.004G126400, Gorai.004G129900, Gorai.004G130000, Gorai.004G135500, Gorai.004G152900, Gorai.004G160600,
Gorai.004G163100, Gorai.004G178800, Gorai.004G183800, Gorai.004G190600, Gorai.004G194500, Gorai.004G202800, Gorai.004G210600, Gorai.004G213800, Gorai.004G216500, Gorai.004G220200, Gorai.004G226200, Gorai.004G229600, Gorai.004G229700, Gorai.004G237600, Gorai.004G244100, Gorai.004G263700, Gorai.004G263800, Gorai.004G264400, Gorai.004G265200, Gorai.004G266000, Gorai.004G266700, Gorai.004G266800, Gorai.004G267000, Gorai.004G273200, Gorai.004G276400,
Gorai.004G281900, Gorai.004G284400, Gorai.004G286700, Gorai.005G000900, Gorai.005G008700, Gorai.005G015700, Gorai.005G027400, Gorai.005G038800, Gorai.005G043100, Gorai.005G046500, Gorai.005G049300, Gorai.005G054000, Gorai.005G059200, Gorai.005G065500, Gorai.005G065800, Gorai.005G071400, Gorai.005G073700, Gorai.005G077800, Gorai.005G078000, Gorai.005G079200, Gorai.005G079400, Gorai.005G082800, Gorai.005G084700, Gorai.005G093100, Gorai.005G099800,
Gorai.005G100600, Gorai.005G102400, Gorai.005G109900, Gorai.005G110000, Gorai.005G111800, Gorai.005G113500, Gorai.005G115200, Gorai.005G117200, Gorai.005G129700, Gorai.005G132500, Gorai.005G141600, Gorai.005G144800, Gorai.005G157200, Gorai.005G159300, Gorai.005G165000, Gorai.005G167400, Gorai.005G173000, Gorai.005G175900, Gorai.005G176500, Gorai.005G177200, Gorai.005G178300, Gorai.005G185200, Gorai.005G191700, Gorai.005G193000, Gorai.005G193100,
Gorai.005G203600, Gorai.005G209100, Gorai.005G211200, Gorai.005G211500, Gorai.005G213800, Gorai.005G214500, Gorai.005G222400, Gorai.005G230500, Gorai.005G237700, Gorai.005G245200, Gorai.005G245900, Gorai.005G246500, Gorai.005G251100, Gorai.005G252200, Gorai.005G255500, Gorai.005G259500, Gorai.005G259700, Gorai.006G008100, Gorai.006G015100, Gorai.006G023800, Gorai.006G024900, Gorai.006G057100, Gorai.006G064300, Gorai.006G065500, Gorai.006G066700,
Gorai.006G066800, Gorai.006G071200, Gorai.006G072300, Gorai.006G083300, Gorai.006G085400, Gorai.006G092800, Gorai.006G097300, Gorai.006G101400, Gorai.006G102800, Gorai.006G103800, Gorai.006G107300, Gorai.006G122000, Gorai.006G130400, Gorai.006G134200, Gorai.006G157200, Gorai.006G157900, Gorai.006G158800, Gorai.006G162300, Gorai.006G162700, Gorai.006G163300, Gorai.006G163800, Gorai.006G170200, Gorai.006G172800, Gorai.006G179800, Gorai.006G181800,
Gorai.006G181900, Gorai.006G194400, Gorai.006G195400, Gorai.006G198500, Gorai.006G199000, Gorai.006G200500, Gorai.006G202600, Gorai.006G211200, Gorai.006G214100, Gorai.006G217600, Gorai.006G221800, Gorai.006G228400, Gorai.006G231400, Gorai.006G233600, Gorai.006G236000, Gorai.006G242000, Gorai.006G242500, Gorai.006G242600, Gorai.006G249200, Gorai.006G250000, Gorai.006G253100, Gorai.006G255900, Gorai.006G261100, Gorai.006G264200, Gorai.006G267800,
Gorai.006G274400, Gorai.007G006300, Gorai.007G014400, Gorai.007G014900, Gorai.007G017100, Gorai.007G017300, Gorai.007G018600, Gorai.007G018800, Gorai.007G020600, Gorai.007G033000, Gorai.007G035300, Gorai.007G039500, Gorai.007G044200, Gorai.007G046900, Gorai.007G053200, Gorai.007G055400, Gorai.007G056900, Gorai.007G064700, Gorai.007G073300, Gorai.007G077200, Gorai.007G088200, Gorai.007G090400, Gorai.007G100000, Gorai.007G100900, Gorai.007G106200,
Gorai.007G109400, Gorai.007G116800, Gorai.007G119400, Gorai.007G122800, Gorai.007G127500, Gorai.007G128100, Gorai.007G129300, Gorai.007G133500, Gorai.007G138000, Gorai.007G140000, Gorai.007G143200, Gorai.007G160300, Gorai.007G164700, Gorai.007G167000, Gorai.007G167700, Gorai.007G169600, Gorai.007G171300, Gorai.007G173300, Gorai.007G174000, Gorai.007G174400, Gorai.007G176900, Gorai.007G187300, Gorai.007G190200, Gorai.007G191200, Gorai.007G196400,
Gorai.007G198400, Gorai.007G205500, Gorai.007G207300, Gorai.007G212700, Gorai.007G214100, Gorai.007G215500, Gorai.007G218300, Gorai.007G225800, Gorai.007G233500, Gorai.007G246700, Gorai.007G250000, Gorai.007G252600, Gorai.007G254700, Gorai.007G258400, Gorai.007G279300, Gorai.007G285400, Gorai.007G286300, Gorai.007G289600, Gorai.007G300500, Gorai.007G303000, Gorai.007G303200, Gorai.007G307600, Gorai.007G308100, Gorai.007G311600, Gorai.007G321900,
Gorai.007G322900, Gorai.007G324400, Gorai.007G331500, Gorai.007G333600, Gorai.007G335000, Gorai.007G336600, Gorai.007G337700, Gorai.007G337900, Gorai.007G341000, Gorai.007G342400, Gorai.007G344500, Gorai.007G344700, Gorai.007G345300, Gorai.007G346500, Gorai.007G348300, Gorai.008G000400, Gorai.008G000700, Gorai.008G000900, Gorai.008G009000, Gorai.008G012800, Gorai.008G014800, Gorai.008G016000, Gorai.008G021700, Gorai.008G024800, Gorai.008G028300,
Gorai.008G030200, Gorai.008G037600, Gorai.008G052600, Gorai.008G053700, Gorai.008G055000, Gorai.008G058300, Gorai.008G062800, Gorai.008G076000, Gorai.008G077600, Gorai.008G080600, Gorai.008G091500, Gorai.008G091700, Gorai.008G092300, Gorai.008G095100, Gorai.008G096600, Gorai.008G099400, Gorai.008G101400, Gorai.008G101600, Gorai.008G108300, Gorai.008G108800, Gorai.008G109400, Gorai.008G111400, Gorai.008G112700, Gorai.008G119800, Gorai.008G120000,
Gorai.008G121100, Gorai.008G122600, Gorai.008G123100, Gorai.008G127700, Gorai.008G131000, Gorai.008G133200, Gorai.008G136800, Gorai.008G141100, Gorai.008G145900, Gorai.008G147900, Gorai.008G149400, Gorai.008G165400, Gorai.008G165800, Gorai.008G166400, Gorai.008G172300, Gorai.008G177000, Gorai.008G182000, Gorai.008G185500, Gorai.008G186500, Gorai.008G189300, Gorai.008G192500, Gorai.008G194900, Gorai.008G198100, Gorai.008G215300, Gorai.008G224300,
Gorai.008G225200, Gorai.008G229700, Gorai.008G232000, Gorai.008G232200, Gorai.008G232500, Gorai.008G233300, Gorai.008G235900, Gorai.008G236800, Gorai.008G240900, Gorai.008G254400, Gorai.008G254700, Gorai.008G255400, Gorai.008G258000, Gorai.008G266000, Gorai.008G268500, Gorai.008G269600, Gorai.008G270300, Gorai.008G270500, Gorai.008G274200, Gorai.008G275300, Gorai.008G280600, Gorai.008G282800, Gorai.008G296700, Gorai.009G005900, Gorai.009G006700,
Gorai.009G009500, Gorai.009G010200, Gorai.009G012800, Gorai.009G014200, Gorai.009G022400, Gorai.009G026000, Gorai.009G027800, Gorai.009G044200, Gorai.009G047400, Gorai.009G055400, Gorai.009G057000, Gorai.009G075900, Gorai.009G080300, Gorai.009G095500, Gorai.009G103100, Gorai.009G105000, Gorai.009G106600, Gorai.009G106700, Gorai.009G110000, Gorai.009G143400, Gorai.009G153000, Gorai.009G157600, Gorai.009G157900, Gorai.009G158800, Gorai.009G166200,
Gorai.009G169100, Gorai.009G169400, Gorai.009G175700, Gorai.009G176900, Gorai.009G177000, Gorai.009G183200, Gorai.009G191300, Gorai.009G192400, Gorai.009G192600, Gorai.009G197600, Gorai.009G198700, Gorai.009G210300, Gorai.009G219400, Gorai.009G225700, Gorai.009G233800, Gorai.009G237900, Gorai.009G251200, Gorai.009G253600, Gorai.009G270300, Gorai.009G278700, Gorai.009G282100, Gorai.009G282600, Gorai.009G289000, Gorai.009G292600, Gorai.009G297700,
Gorai.009G307400, Gorai.009G319700, Gorai.009G327200, Gorai.009G329500, Gorai.009G334100, Gorai.009G338600, Gorai.009G340700, Gorai.009G348600, Gorai.009G349500, Gorai.009G358100, Gorai.009G359700, Gorai.009G366400, Gorai.009G367300, Gorai.009G374500, Gorai.009G390300, Gorai.009G391600, Gorai.009G399100, Gorai.009G404900, Gorai.009G411200, Gorai.009G415200, Gorai.009G418700, Gorai.009G419300, Gorai.009G427200, Gorai.009G433700, Gorai.009G438500,
Gorai.009G451200, Gorai.009G451700, Gorai.010G014300, Gorai.010G017200, Gorai.010G025800, Gorai.010G034700, Gorai.010G036800, Gorai.010G045700, Gorai.010G047100, Gorai.010G052900, Gorai.010G058500, Gorai.010G061000, Gorai.010G063500, Gorai.010G070100, Gorai.010G070300, Gorai.010G072900, Gorai.010G082100, Gorai.010G083000, Gorai.010G092900, Gorai.010G095300, Gorai.010G103500, Gorai.010G105700, Gorai.010G106100, Gorai.010G107200, Gorai.010G109700,
Gorai.010G115800, Gorai.010G121600, Gorai.010G126500, Gorai.010G131300, Gorai.010G131400, Gorai.010G134400, Gorai.010G137700, Gorai.010G138500, Gorai.010G141700, Gorai.010G143700, Gorai.010G153700, Gorai.010G162400, Gorai.010G166300, Gorai.010G176200, Gorai.010G181700, Gorai.010G182800, Gorai.010G185200, Gorai.010G186600, Gorai.010G193600, Gorai.010G199500, Gorai.010G205500, Gorai.010G213600, Gorai.010G218800, Gorai.010G219000, Gorai.010G231900,
Gorai.010G233700, Gorai.010G233900, Gorai.010G234700, Gorai.010G236900, Gorai.010G237600, Gorai.010G240000, Gorai.010G240100, Gorai.010G241000, Gorai.010G243500, Gorai.010G244800, Gorai.010G248500, Gorai.010G252600, Gorai.010G253900, Gorai.010G254500, Gorai.011G001000, Gorai.011G002700, Gorai.011G007100, Gorai.011G008200, Gorai.011G035200, Gorai.011G035600, Gorai.011G036500, Gorai.011G036800, Gorai.011G037000, Gorai.011G045700, Gorai.011G046500,
Gorai.011G047800, Gorai.011G048100, Gorai.011G050200, Gorai.011G057500, Gorai.011G059500, Gorai.011G059700, Gorai.011G069500, Gorai.011G070100, Gorai.011G070400, Gorai.011G078200, Gorai.011G081700, Gorai.011G087500, Gorai.011G089000, Gorai.011G091900, Gorai.011G093400, Gorai.011G093800, Gorai.011G103600, Gorai.011G109100, Gorai.011G110000, Gorai.011G110300, Gorai.011G111800, Gorai.011G112700, Gorai.011G112800, Gorai.011G114200, Gorai.011G115900,
Gorai.011G118900, Gorai.011G122400, Gorai.011G124500, Gorai.011G126900, Gorai.011G129500, Gorai.011G133500, Gorai.011G136100, Gorai.011G140800, Gorai.011G144600, Gorai.011G147300, Gorai.011G147700, Gorai.011G150700, Gorai.011G155900, Gorai.011G172100, Gorai.011G173000, Gorai.011G173200, Gorai.011G179000, Gorai.011G184100, Gorai.011G186600, Gorai.011G189600, Gorai.011G190700, Gorai.011G196300, Gorai.011G197600, Gorai.011G212000, Gorai.011G212200,
Gorai.011G212400, Gorai.011G215800, Gorai.011G220800, Gorai.011G222500, Gorai.011G223700, Gorai.011G225900, Gorai.011G228000, Gorai.011G237000, Gorai.011G240600, Gorai.011G250900, Gorai.011G251600, Gorai.011G251800, Gorai.011G256100, Gorai.011G262100, Gorai.011G281300, Gorai.011G292000, Gorai.012G009100, Gorai.012G013600, Gorai.012G022000, Gorai.012G028700, Gorai.012G031400, Gorai.012G034000, Gorai.012G034500, Gorai.012G039400, Gorai.012G042600,
Gorai.012G046600, Gorai.012G050200, Gorai.012G057600, Gorai.012G060500, Gorai.012G061100, Gorai.012G063000, Gorai.012G069900, Gorai.012G072600, Gorai.012G077900, Gorai.012G082900, Gorai.012G102300, Gorai.012G114300, Gorai.012G118700, Gorai.012G127900, Gorai.012G140300, Gorai.012G142300, Gorai.012G147000, Gorai.012G151900, Gorai.012G154900, Gorai.012G156500, Gorai.012G157200, Gorai.012G164100, Gorai.012G168200, Gorai.012G168800, Gorai.012G168900,
Gorai.012G169100, Gorai.012G169400, Gorai.012G169500, Gorai.012G172700, Gorai.012G172800, Gorai.012G181800, Gorai.012G183900, Gorai.013G007300, Gorai.013G016700, Gorai.013G021300, Gorai.013G023300, Gorai.013G027800, Gorai.013G029000, Gorai.013G034800, Gorai.013G036100, Gorai.013G039100, Gorai.013G042500, Gorai.013G043300, Gorai.013G048400, Gorai.013G048700, Gorai.013G048900, Gorai.013G052000, Gorai.013G053200, Gorai.013G053500, Gorai.013G053800,
Gorai.013G071300, Gorai.013G071400, Gorai.013G080200, Gorai.013G092000, Gorai.013G093600, Gorai.013G097200, Gorai.013G099200, Gorai.013G099500, Gorai.013G099600, Gorai.013G107700, Gorai.013G113200, Gorai.013G115700, Gorai.013G118700, Gorai.013G125800, Gorai.013G132700, Gorai.013G133000, Gorai.013G134200, Gorai.013G142500, Gorai.013G143600, Gorai.013G150100, Gorai.013G155600, Gorai.013G158700, Gorai.013G159300, Gorai.013G161300, Gorai.013G165800,
Gorai.013G167100, Gorai.013G172200, Gorai.013G172400, Gorai.013G176500, Gorai.013G182100, Gorai.013G182600, Gorai.013G190200, Gorai.013G199200, Gorai.013G200700, Gorai.013G206900, Gorai.013G222100, Gorai.013G223800, Gorai.013G227700, Gorai.013G229400, Gorai.013G240900, Gorai.013G243100, Gorai.013G251200, Gorai.013G264900, Gorai.013G268200, Gorai.013G271800, Gorai.N001500, Gorai.N002200, Gorai.N004100, Gorai.N005100, Gorai.N005200,
Gorai.N007900
